A KEGG organism pathway
Organism: Xanthomonas tesorieronis (Prokaryotes > Bacteria > other Gammaproteobacteria > Xanthomonas)
Derived from the reference map by orthology, which does not show that the pathway is active here.
Only part of this genome's gene assignments is listed here.

Reaction sequence 1 (genes listed for only part of it):
1. L-Valine <=> 3-Methyl-2-oxobutanoic acid. L-Valine + 2-Oxoglutarate <=> 3-Methyl-2-oxobutanoic acid + L-Glutamate (R01214, EC 2.6.1.42). Catalysed by branched-chain amino acid aminotransferase: AB3X08_17410.
2. 3-Methyl-2-oxobutanoic acid => 2-Dehydropantoate. 5,10-Methylenetetrahydrofolate + 3-Methyl-2-oxobutanoic acid + H2O <=> Tetrahydrofolate + 2-Dehydropantoate (R01226, EC 2.1.2.11). Catalysed by 3-methyl-2-oxobutanoate hydroxymethyltransferase: panB (AB3X08_12285).
3. 2-Dehydropantoate <=> (R)-Pantoate. Reaction R02472.
4. New starting compound: L-Aspartate => beta-Alanine. L-Aspartate <=> beta-Alanine + CO2 (R00489, EC 4.1.1.11). Catalysed by aspartate 1-decarboxylase: panD (AB3X08_12275).
5. (R)-Pantoate + beta-Alanine => Pantothenate. ATP + (R)-Pantoate + beta-Alanine <=> AMP + Diphosphate + Pantothenate (R02473, EC 6.3.2.1). Catalysed by pantoate--beta-alanine ligase: panC (AB3X08_12280).

Further reactions:
* Pantetheine 4'-phosphate <=> Dephospho-CoA. ATP + Pantetheine 4'-phosphate <=> Diphosphate + Dephospho-CoA (R03035, EC 2.7.7.3). Catalysed by pantetheine-phosphate adenylyltransferase: coaD (AB3X08_13720).
* Dephospho-CoA => CoA. ATP + Dephospho-CoA <=> ADP + CoA (R00130, EC 2.7.1.24). Catalysed by dephospho-CoA kinase: coaE (AB3X08_05635).
* 3-Aminopropanal => beta-Alanine. 3-Aminopropanal + NAD+ + H2O <=> beta-Alanine + NADH + H+ (R00904, EC 1.2.1.3). Catalysed by aldehyde dehydrogenase (NAD+): AB3X08_08360.
* Pantetheine 4'-phosphate <=> Dephospho-CoA. Dephospho-CoA + H2O <=> Pantetheine 4'-phosphate + AMP (R03036, EC 3.6.1.9). Catalysed by nucleoside triphosphate diphosphatase: mazG (AB3X08_06630).
* Pyruvate => (S)-2-Acetolactate. (S)-2-Acetolactate + CO2 <=> 2 Pyruvate (R00226, EC 2.2.1.6). Catalysed by acetolactate synthase I/II/III large subunit: ilvG (AB3X08_04560).
* (S)-2-Acetolactate => (R)-2,3-Dihydroxy-3-methylbutanoate. (R)-2,3-Dihydroxy-3-methylbutanoate + NADP+ <=> (S)-2-Acetolactate + NADPH + H+ (R04439, EC 1.1.1.86). Catalysed by ketol-acid reductoisomerase: ilvC (AB3X08_04565).
* (R)-2,3-Dihydroxy-3-methylbutanoate => 3-Methyl-2-oxobutanoic acid. (R)-2,3-Dihydroxy-3-methylbutanoate <=> 3-Methyl-2-oxobutanoic acid + H2O (R04441, EC 4.2.1.9). Catalysed by dihydroxy-acid dehydratase: ilvD (AB3X08_02125).

This pathway is Pantothenate and CoA biosynthesis - Xanthomonas tesorieronis.
KEGG pathway xts00770
Class: Metabolism > Metabolism of cofactors and vitamins

Modules complete in this genome:
* Valine/isoleucine biosynthesis, pyruvate => valine / 2-oxobutanoate => isoleucine (M00019)
* Pantothenate biosynthesis, valine/L-aspartate => pantothenate (M00119)
* Coenzyme A biosynthesis, pantothenate => CoA (M00120)
